Organism: Homo sapiens

Components:
- RPS27 (Small ribosomal subunit protein eS27, UniProt P42677)
- EEFSEC (Selenocysteine-specific elongation factor, UniProt P57772)
- RPS27L (Ribosomal protein eS27-like, UniProt Q71UM5)
- MROH1 (Maestro heat-like repeat-containing protein family member 1, UniProt Q8NDA8)

hu.MAP: huMAP3_11115.1
Evidence: machine learning method evidence used in automatic assertion (ECO:0008004)

Complex: Predicted complex EEFSEC-MROH1-RPS27-RPS27L
Complex Portal accession: CPX-22031